Pathway: Peptidoglycan biosynthesis - Acaryochloris marina
KEGG pathway amr00550
Organism: Acaryochloris marina (Prokaryotes > Bacteria > Cyanobacteriota > Acaryochloris)
Derived from the reference map by orthology, which does not show that the pathway is active here.
Class: Metabolism > Glycan biosynthesis and metabolism

Peptidoglycan is a macromolecule made of long aminosugar strands cross-linked by short peptides. It forms the cell wall in bacteria surrounding the cytoplasmic membrane. The glycan strands are typically comprised of repeating N-acetylglucosamine (GlcNAc) and N-acetylmuramic acid (MurNAc) disaccharides. Each MurNAc is linked to a peptide of three to five amino acid residues. Disaccharide subunits are first assembled on the cytoplasmic side of the bacterial membrane on a polyisoprenoid anchor (lipid I and II). Polymerization of disaccharide subunits by transglycosylases and cross-linking of glycan strands by transpeptidases occur on the other side of the membrane. Bacterial cell wall biosynthesis inhibitors form a major class of antibiotics.

[Reactions]
- UDP-N-acetyl-alpha-D-glucosamine => UDP-N-acetyl-3-(1-carboxyvinyl)-D-glucosamine. Phosphoenolpyruvate + UDP-N-acetyl-alpha-D-glucosamine <=> UDP-N-acetyl-3-(1-carboxyvinyl)-D-glucosamine + Orthophosphate (R00660, EC 2.5.1.7). Catalysed by UDP-N-acetylglucosamine 1-carboxyvinyltransferase: murA (AM1_0943).
- UDP-N-acetyl-3-(1-carboxyvinyl)-D-glucosamine => UDP-N-acetylmuramate. UDP-N-acetylmuramate + NAD+ <=> UDP-N-acetyl-3-(1-carboxyvinyl)-D-glucosamine + NADH + H+ (R03191, EC 1.3.1.98). Catalysed by UDP-N-acetylmuramate dehydrogenase: murB (AM1_1799).
- UDP-N-acetylmuramate => UDP-N-acetylmuramoyl-L-alanine. ATP + UDP-N-acetylmuramate + L-Alanine <=> ADP + Orthophosphate + UDP-N-acetylmuramoyl-L-alanine (R03193, EC 6.3.2.8). Catalysed by UDP-N-acetylmuramate--alanine ligase: murC (AM1_1800).
- UDP-N-acetylmuramoyl-L-alanine => UDP-N-acetylmuramoyl-L-alanyl-D-glutamate. ATP + UDP-N-acetylmuramoyl-L-alanine + D-Glutamate <=> ADP + Orthophosphate + UDP-N-acetylmuramoyl-L-alanyl-D-glutamate (R02783, EC 6.3.2.9). Catalysed by UDP-N-acetylmuramoylalanine--D-glutamate ligase: murD (AM1_1525).
- UDP-N-acetylmuramoyl-L-alanyl-gamma-D-glutamyl-L-lysine + D-Alanyl-D-alanine => UDPMurNAc(oyl-L-Ala-D-gamma-Glu-L-Lys-D-Ala-D-Ala). ATP + UDP-N-acetylmuramoyl-L-alanyl-gamma-D-glutamyl-L-lysine + D-Alanyl-D-alanine <=> ADP + Orthophosphate + UDPMurNAc(oyl-L-Ala-D-gamma-Glu-L-Lys-D-Ala-D-Ala) (R04573, EC 6.3.2.10). Catalysed by UDP-N-acetylmuramoyl-tripeptide--D-alanyl-D-alanine ligase: murF (AM1_2853).
- UDPMurNAc(oyl-L-Ala-D-gamma-Glu-L-Lys-D-Ala-D-Ala) + di-trans,poly-cis-Undecaprenyl phosphate => MurAc(oyl-L-Ala-D-gamma-Glu-L-Lys-D-Ala-D-Ala)-diphospho-undecaprenol. UDPMurNAc(oyl-L-Ala-D-gamma-Glu-L-Lys-D-Ala-D-Ala) + di-trans,poly-cis-Undecaprenyl phosphate <=> UMP + MurAc(oyl-L-Ala-D-gamma-Glu-L-Lys-D-Ala-D-Ala)-diphospho-undecaprenol (R05629, EC 2.7.8.13). Catalysed by phospho-N-acetylmuramoyl-pentapeptide-transferase: mraY (AM1_5787).
- MurAc(oyl-L-Ala-D-gamma-Glu-L-Lys-D-Ala-D-Ala)-diphospho-undecaprenol => Undecaprenyl-diphospho-N-acetylmuramoyl-(N-acetylglucosamine)-L-alanyl-gamma-D-glutamyl-L-lysyl-D-alanyl-D-alanine. MurAc(oyl-L-Ala-D-gamma-Glu-L-Lys-D-Ala-D-Ala)-diphospho-undecaprenol + UDP-N-acetyl-alpha-D-glucosamine <=> Undecaprenyl-diphospho-N-acetylmuramoyl-(N-acetylglucosamine)-L-alanyl-gamma-D-glutamyl-L-lysyl-D-alanyl-D-alanine + UDP (R05662, EC 2.4.1.227). Catalysed by UDP-N-acetylglucosamine--N-acetylmuramyl-(pentapeptide) pyrophosphoryl-undecaprenol N-acetylglucosamine transferase: murG (AM1_4648).
- UDP-N-acetylmuramoyl-L-alanyl-D-glutamate => UDP-N-acetylmuramoyl-L-alanyl-gamma-D-glutamyl-meso-2,6-diaminopimelate. ATP + UDP-N-acetylmuramoyl-L-alanyl-D-glutamate + meso-2,6-Diaminoheptanedioate <=> ADP + Orthophosphate + UDP-N-acetylmuramoyl-L-alanyl-gamma-D-glutamyl-meso-2,6-diaminopimelate (R02788, EC 6.3.2.13). Catalysed by UDP-N-acetylmuramoyl-L-alanyl-D-glutamate--2,6-diaminopimelate ligase: murE (AM1_1404).
- UDP-N-acetylmuramoyl-L-alanyl-gamma-D-glutamyl-meso-2,6-diaminopimelate + D-Alanyl-D-alanine => UDP-N-acetylmuramoyl-L-alanyl-D-glutamyl-6-carboxy-L-lysyl-D-alanyl-D-alanine. ATP + UDP-N-acetylmuramoyl-L-alanyl-gamma-D-glutamyl-meso-2,6-diaminopimelate + D-Alanyl-D-alanine <=> ADP + Orthophosphate + UDP-N-acetylmuramoyl-L-alanyl-D-glutamyl-6-carboxy-L-lysyl-D-alanyl-D-alanine (R04617, EC 6.3.2.10). Catalysed by UDP-N-acetylmuramoyl-tripeptide--D-alanyl-D-alanine ligase: murF.
- UDP-N-acetylmuramoyl-L-alanyl-D-glutamyl-6-carboxy-L-lysyl-D-alanyl-D-alanine + di-trans,poly-cis-Undecaprenyl phosphate => Undecaprenyl-diphospho-N-acetylmuramoyl-L-alanyl-D-glutamyl-meso-2,6-diaminopimeloyl-D-alanyl-D-alanine. UDP-N-acetylmuramoyl-L-alanyl-D-glutamyl-6-carboxy-L-lysyl-D-alanyl-D-alanine + di-trans,poly-cis-Undecaprenyl phosphate <=> UMP + Undecaprenyl-diphospho-N-acetylmuramoyl-L-alanyl-D-glutamyl-meso-2,6-diaminopimeloyl-D-alanyl-D-alanine (R05630, EC 2.7.8.13). Catalysed by phospho-N-acetylmuramoyl-pentapeptide-transferase: mraY.
- Undecaprenyl-diphospho-N-acetylmuramoyl-L-alanyl-D-glutamyl-meso-2,6-diaminopimeloyl-D-alanyl-D-alanine => Undecaprenyl-diphospho-N-acetylmuramoyl-(N-acetylglucosamine)-L-alanyl-D-glutamyl-meso-2,6-diaminopimeloyl-D-alanyl-D-alanine. Undecaprenyl-diphospho-N-acetylmuramoyl-L-alanyl-D-glutamyl-meso-2,6-diaminopimeloyl-D-alanyl-D-alanine + UDP-N-acetyl-alpha-D-glucosamine <=> Undecaprenyl-diphospho-N-acetylmuramoyl-(N-acetylglucosamine)-L-alanyl-D-glutamyl-meso-2,6-diaminopimeloyl-D-alanyl-D-alanine + UDP (R05032, EC 2.4.1.227). Catalysed by UDP-N-acetylglucosamine--N-acetylmuramyl-(pentapeptide) pyrophosphoryl-undecaprenol N-acetylglucosamine transferase: murG.
- UDP-N-acetyl-3-(1-carboxyvinyl)-D-glucosamine => UDP-N-acetylmuramate. UDP-N-acetylmuramate + NADP+ <=> UDP-N-acetyl-3-(1-carboxyvinyl)-D-glucosamine + NADPH + H+ (R03192, EC 1.3.1.98). Catalysed by UDP-N-acetylmuramate dehydrogenase: murB.
- D-Alanine <=> D-Alanyl-D-alanine. ATP + 2 D-Alanine <=> ADP + Orthophosphate + D-Alanyl-D-alanine (R01150, EC 6.3.2.4). Catalysed by D-alanine-D-alanine ligase: ddl (AM1_2595), ddl (AM1_3124).
- trans,trans-Farnesyl diphosphate => di-trans,poly-cis-Undecaprenyl diphosphate. trans,trans-Farnesyl diphosphate + 8 Isopentenyl diphosphate <=> di-trans,poly-cis-Undecaprenyl diphosphate + 8 Diphosphate (R06447, EC 2.5.1.31). Catalysed by undecaprenyl diphosphate synthase: uppS (AM1_0414), uppS (AM1_0963).
- di-trans,poly-cis-Undecaprenyl diphosphate => di-trans,poly-cis-Undecaprenyl phosphate. di-trans,poly-cis-Undecaprenyl diphosphate + H2O <=> di-trans,poly-cis-Undecaprenyl phosphate + Orthophosphate (R05627, EC 3.6.1.27). Catalysed by undecaprenyl-diphosphatase: uppP (AM1_1064).

[Other genes on the map]
- AM1_0151: D-alanyl-D-alanine carboxypeptidase, putative [K07260; EC 3.4.17.14]
- AM1_0847: penicillin-binding protein, putative [K03587; EC 3.4.16.4]
- AM1_1450: cell cycle protein, FtsW/RodA/SpoVE family [K05837; EC 2.4.99.28]
- AM1_1703: penicillin-binding protein 1A, putative [K05366; EC 2.4.99.28, 3.4.16.4]
- AM1_1811: cell division protein, FtsW/RodA/SpoVE superfamily [K03588; EC 2.4.99.28]
- dacB (AM1_1832): D-alanyl-D-alanine carboxypeptidase [K07259; EC 3.4.16.4, 3.4.21.-]
- AM1_3437: penicillin-binding protein, putative [K05515; EC 3.4.16.4]
- dacB (AM1_B0177): D-alanyl-D-alanine carboxypeptidase, putative [K07259; EC 3.4.16.4, 3.4.21.-]

[Compounds on the reference map, across all species]
UDP-N-acetyl-alpha-D-glucosamine; D-Alanine; trans,trans-Farnesyl diphosphate; UDP-N-acetylmuramoyl-L-alanyl-D-glutamate; D-Alanyl-D-alanine; UDP-N-acetylmuramate; UDP-N-acetylmuramoyl-L-alanine; di-trans,poly-cis-Undecaprenyl diphosphate; UDP-N-acetyl-3-(1-carboxyvinyl)-D-glucosamine; UDPMurNAc(oyl-L-Ala-D-gamma-Glu-L-Lys-D-Ala-D-Ala); MurAc(oyl-L-Ala-D-gamma-Glu-L-Lys-D-Ala-D-Ala)-diphospho-undecaprenol; UDP-N-acetylmuramoyl-L-alanyl-gamma-D-glutamyl-meso-2,6-diaminopimelate; UDP-N-acetylmuramoyl-L-alanyl-D-glutamyl-6-carboxy-L-lysyl-D-alanyl-D-alanine; UDP-N-acetylmuramoyl-L-alanyl-gamma-D-glutamyl-L-lysine; Undecaprenyl-diphospho-N-acetylmuramoyl-(N-acetylglucosamine)-L-alanyl-gamma-D-glutamyl-L-lysyl-D-alanyl-D-alanine; Undecaprenyl-diphospho-N-acetylmuramoyl-(N-acetylglucosamine)-L-alanyl-D-isoglutaminyl-L-lysyl-D-alanyl-D-alanine; Undecaprenyl-diphospho-N-acetylmuramoyl-(N-acetylglucosamine)-L-alanyl-D-isoglutaminyl-L-lysyl-(glycyl)5-D-alanyl-D-alanine; Crosslinked peptidoglycan; Undecaprenyl-diphospho-N-acetylmuramoyl-L-alanyl-D-glutamyl-meso-2,6-diaminopimeloyl-D-alanyl-D-alanine; Undecaprenyl-diphospho-N-acetylmuramoyl-(N-acetylglucosamine)-L-alanyl-D-glutamyl-meso-2,6-diaminopimeloyl-D-alanyl-D-alanine; Undecaprenyl-diphospho-N-acetylmuramoyl-(N-acetylglucosamine)-L-alanyl-D-isoglutaminyl-L-lysyl-(glycyl)-D-alanyl-D-alanine; Undecaprenyl-diphospho-N-acetylmuramoyl-(N-acetylglucosamine)-L-alanyl-D-isoglutaminyl-L-lysyl-(glycyl)3-D-alanyl-D-alanine; Undecaprenyl-diphospho-N-acetylmuramoyl-(N-acetylglucosamine)-L-alanyl-gamma-D-glutamyl-L-lysyl-(L-alanyl-L-alanyl)-D-alanyl-D-alanine; Undecaprenyl-diphospho-N-acetylmuramoyl-(N-acetylglucosamine)-L-alanyl-gamma-D-glutamyl-L-lysyl-(L-alanyl)-D-alanyl-D-alanine; di-trans,poly-cis-Undecaprenyl phosphate; di-trans,poly-cis-Undecaprenol; UDP-N-acetyl-alpha-D-muramoyl-L-alanyl-L-glutamate

[Related pathways]
- D-Amino acid metabolism; Amino sugar and nucleotide sugar metabolism; Terpenoid backbone biosynthesis
